Menaquinone biosynthesis in Salipaludibacillus aurantiacus

Class: Quinol/quinone metabolism. Proteins placed by automatic annotation (unreviewed entries).

Sub-pathway: menaquinol from 1,4-dihydroxy-2-naphthoate
Step 2 of 2: demethylmenaquinone methyltransferase (EC 2.1.1.163). Genes: menG (SAMN05518684_101194, A0A1H9P8B9)
  a 2-demethylmenaquinol + S-adenosyl-L-methionine = a menaquinol + S-adenosyl-L-homocysteine + H(+) [RHEA:42640]

Not placed at a step:
Member: futalosine hydrolase (EC 3.2.2.26). Genes: mqnB (SAMN05518684_12618, A0A1H9X787)
  futalosine + H2O = dehypoxanthine futalosine + hypoxanthine [RHEA:25904]
Member: aminodeoxyfutalosine synthase (EC 2.5.1.120). Genes: mqnE (SAMN05518684_12078, A0A1H9WWF7)
  3-[(1-carboxyvinyl)-oxy]benzoate + S-adenosyl-L-methionine + H2O = 6-amino-6-deoxyfutalosine + hydrogencarbonate + L-methionine + H(+) [RHEA:33075]
Member: cyclic dehypoxanthinyl futalosine synthase (EC 1.21.98.1). Genes: mqnC (SAMN05518684_10530, A0A1H9SY98)
  dehypoxanthine futalosine + S-adenosyl-L-methionine = cyclic dehypoxanthinylfutalosinate + 5'-deoxyadenosine + L-methionine + H(+) [RHEA:33083]
Member: 5,8-dihydroxy-2-naphthoate synthase (EC 4.1.99.29). Genes: mqnD (SAMN05518684_12617, A0A1H9X6K7)
  cyclic dehypoxanthinylfutalosinate = 1,4-dihydroxy-6-naphthoate + dihydroxyacetone [RHEA:33087]
Member: chorismate dehydratase (EC 4.2.1.151). Genes: mqnA (SAMN05518684_101191, A0A1H9P8B5)
  chorismate = 3-[(1-carboxyvinyl)-oxy]benzoate + H2O [RHEA:40051]
